Organism: Sphingomonas desiccabilis. Proteins placed by automatic annotation (unreviewed entries).

Other members. Genes: acpP (EO081_06225, A0A4Q2J0I7)

Pathway: KDO(2)-lipid A biosynthesis (glycolipid biosynthesis) in Sphingomonas desiccabilis.
